Formaldehyde assimilation via RuMP pathway in Litchfieldia salsa

Class: One-carbon metabolism. Proteins placed by automatic annotation (unreviewed entries).

Sub-pathway: D-fructose 6-phosphate from D-ribulose 5-phosphate and formaldehyde
Step 1 of 2: 3-hexulose-6-phosphate synthase (EC 4.1.2.43). Genes: SAMN05216565_101676 (A0A1H0QAF1)
  D-ribulose 5-phosphate + formaldehyde = D-arabino-hex-3-ulose 6-phosphate [RHEA:25201]
